MapMan bin: Protein biosynthesis > ribosome biogenesis > small ribosomal subunit (SSU) > SSU processome > pre-40S ribosomal subunit nuclear assembly > UtpA module > assembly factor (SWA1)
Species: Triticum turgidum
Database: MapMan bin assignment (PLAZA 5.0)
Identifier: 17.1.3.2.1.2.3
Parent bin: Protein biosynthesis > ribosome biogenesis > small ribosomal subunit (SSU) > SSU processome > pre-40S ribosomal subunit nuclear assembly > UtpA module

Genes assigned to this bin (2):
- TRITD7Av1G271470
- TRITD7Bv1G224130
